L-arginine biosynthesis in Maledivibacter halophilus

Class: Amino-acid biosynthesis. Proteins placed by automatic annotation (unreviewed entries).

Sub-pathway: N(2)-acetyl-L-ornithine from L-glutamate
Step 1 of 4: amino-acid N-acetyltransferase (EC 2.3.1.1); glutamate N-acetyltransferase (EC 2.3.1.35). Genes: argJ (SAMN02194393_05441, A0A1T5MVA3)
  L-glutamate + acetyl-CoA = N-acetyl-L-glutamate + CoA + H(+) [RHEA:24292]
  N(2)-acetyl-L-ornithine + L-glutamate = N-acetyl-L-glutamate + L-ornithine [RHEA:15349]
Step 2 of 4: acetylglutamate kinase (EC 2.7.2.8). Genes: argB (SAMN02194393_05365, A0A1T5MU83)
  N-acetyl-L-glutamate + ATP = N-acetyl-L-glutamyl 5-phosphate + ADP [RHEA:14629]
Step 3 of 4: N-acetyl-gamma-glutamyl-phosphate reductase (EC 1.2.1.38). Genes: argC (SAMN02194393_05442, A0A1T5MVY8)
  N-acetyl-L-glutamate 5-semialdehyde + phosphate + NADP(+) = N-acetyl-L-glutamyl 5-phosphate + NADPH + H(+) [RHEA:21588]
Step 4 of 4: acetylornithine transaminase (EC 2.6.1.11). Genes: argD (SAMN02194393_05366, A0A1T5MV85)
  N(2)-acetyl-L-ornithine + 2-oxoglutarate = N-acetyl-L-glutamate 5-semialdehyde + L-glutamate [RHEA:18049]

Sub-pathway: carbamoyl phosphate from bicarbonate
Step 1 of 1: carbamoyl-phosphate synthase (glutamine-hydrolyzing) (EC 6.3.5.5). Genes: carA (SAMN02194393_04429, A0A1T5MCJ7)
  hydrogencarbonate + L-glutamine + 2 ATP + H2O = carbamoyl phosphate + L-glutamate + 2 ADP + phosphate + 2 H(+) [RHEA:18633]
  L-glutamine + H2O = L-glutamate + NH4(+) [RHEA:15889]
Step 1 of 1: carbamoyl-phosphate synthase (glutamine-hydrolyzing) (EC 6.3.5.5); carbamoyl-phosphate synthase (ammonia) (EC 6.3.4.16). Genes: carB (SAMN02194393_04430, A0A1T5MCV9)
  hydrogencarbonate + L-glutamine + 2 ATP + H2O = carbamoyl phosphate + L-glutamate + 2 ADP + phosphate + 2 H(+) [RHEA:18633]
  hydrogencarbonate + NH4(+) + 2 ATP = carbamoyl phosphate + 2 ADP + phosphate + 2 H(+) [RHEA:18029]

Sub-pathway: L-arginine from L-ornithine and carbamoyl phosphate
Step 2 of 3: argininosuccinate synthase (EC 6.3.4.5). Genes: argG (SAMN02194393_05419, A0A1T5MV09)
  L-citrulline + L-aspartate + ATP = 2-(N(omega)-L-arginino)succinate + AMP + diphosphate + H(+) [RHEA:10932]
Step 3 of 3: argininosuccinate lyase (EC 4.3.2.1). Genes: argH (SAMN02194393_05418, A0A1T5MW06)
  2-(N(omega)-L-arginino)succinate = fumarate + L-arginine [RHEA:24020]

Not placed at a step:
Other members. Genes: argR (SAMN02194393_02600, A0A1T5L8E4)
